Organism: Xenopus tropicalis

Inferred computationally, by protein orthology, from the curated human pathway; names of forms and residue numbers follow that pathway's proteins.

Steps (the source gives no order):

Step 1: DHCR7 reduces 7-dehydroCHOL to CHOL
Inputs: 7-dehydroCHOL [endoplasmic reticulum membrane] + H+ [cytosol] + NADPH [cytosol]
Outputs: CHOL [endoplasmic reticulum membrane] + NADP+ [cytosol]
Catalyst: DHCR7 [endoplasmic reticulum membrane], 7-dehydrocholesterol reductase activity (EC 1.3.1.21)
Where:
  7-dehydroCHOL = cholesta-5,7-dien-3beta-ol
  CHOL = cholesterol
Evidence (PubMed): 26114596, 9465114, 14404284
Leads on, in another pathway, to: ARV1 transports CHOL from ER membrane to plasma membrane

Step 2: DHCR24 reduces ZYMOL to ZYMSTNL
Inputs: ZYMOL [endoplasmic reticulum membrane] + H+ [cytosol] + NADPH [cytosol]
Outputs: ZYMSTNL [endoplasmic reticulum membrane] + NADP+ [cytosol]
Catalyst: DHCR24 [endoplasmic reticulum membrane], Delta24-sterol reductase activity (EC 1.3.1.72)
Where:
  ZYMOL = zymosterol
  ZYMSTNL = 5alpha-cholest-8-en-3beta-ol
Evidence (PubMed): 26114596, 11519011, 14404284
Follows, from another pathway: zymosterone + NADPH + H(+) => zymosterol + NADP(+)

Genes (2): dhcr24, dhcr7

These steps make up the pathway: Cholesterol biosynthesis from zymosterol (modified Kandutsch-Russell pathway)
Reactome R-XTR-9969901; GO: cholesterol biosynthetic process (GO:0006695)

Part of: Cholesterol biosynthesis

Evidence (PubMed): 26114596